EMBL GEMs Bizionia argentinensis JUB59: Lipopolysaccharide Biosynthesis / Recycling
Organism: Bizionia argentinensis JUB59
43 reactions and 21 genes.
The model file names no subsystems; reactions are grouped by the subsystem or pathway that their identifiers have in BiGG, VMH, KEGG or MetaCyc, so a group may be only a fragment of its pathway.

1. 3-deoxy -D-manno-octulosonic -acid 8-phosphate synthase (KDOPS), EC 2.5.1.55
   D-Arabinose 5-phosphate + H2O + Phosphoenolpyruvate -> 3-Deoxy-D-manno-octulosonate 8-phosphate + Phosphate  (cytosol)
   Genes: WP_008638897.1

2. 3-deoxy-manno-octulosonate-8-phosphatase (KDOPP), EC 3.1.3.45
   H2O + 3-Deoxy-D-manno-octulosonate 8-phosphate -> 3-Deoxy-D-manno-2-octulosonate + Phosphate  (cytosol)
   Genes: WP_008636366.1

3. 3-deoxy-manno-octulosonate cytidylyltransferase (KDOCT2), EC 2.7.7.38
   CTP + 3-Deoxy-D-manno-2-octulosonate -> CMP-3-deoxy-D-manno-octulosonate + Diphosphate  (cytosol)
   Genes: WP_008639899.1

4. 3-deoxy-D-manno-octulosonic acid transferase (MOAT), EC 2.4.99.12
   CMP-3-deoxy-D-manno-octulosonate + 2,3,2'3'-Tetrakis(beta-hydroxymyristoyl)-D-glucosaminyl-1,6-beta-D-glucosamine 1,4'-bisphosphate -> CMP + H+ + KDO-lipid IV(A)  (cytosol)
   Genes: WP_008637203.1

5. 3-deoxy-D-manno-octulosonic acid transferase (MOAT2), EC 2.4.99.13
   CMP-3-deoxy-D-manno-octulosonate + KDO-lipid IV(A) -> CMP + H+ + KDO(2)-lipid IV(A)  (cytosol)
   Genes: WP_008637203.1

6. Endotoxin Synthesis (lauroyl transferase) (EDTXS1), EC 2.3.1.241
   Dodecanoyl-ACP (n-C12:0ACP) + KDO(2)-lipid IV(A) -> Acyl carrier protein + KDO(2)-lipid IV(A) with laurate  (cytosol)
   Genes: WP_008638473.1

7. UDP-N-acetylglucosamine acyltransferase (UAGAAT), EC 2.3.1.129
   (R)-3-Hydroxytetradecanoyl-[acyl-carrier protein] + UDP-N-acetyl-D-glucosamine <-> Acyl carrier protein + UDP-3-O-(3-hydroxytetradecanoyl)-N-acetylglucosamine  (cytosol)
   Genes: WP_008634802.1 or (WP_008634802.1 and WP_008637711.1)

8. UDP-2-N-acetylglucose-2,3-diamine acyltransferase (UAGAATN)
   (R)-3-Hydroxytetradecanoyl-[acyl-carrier protein] + UDP-2-N-acetylglucose-2,3-diamine <-> Acyl carrier protein + H+ + UDP-3-N-(3-hydroxytetradecanoyl)-2-N-acetylglucosediamine  (cytosol)
   Genes: WP_008634802.1

9. UDP-3-N-2-N-acetylglucosediamine deacetylase (UHGADAN)
   H2O + UDP-3-N-(3-hydroxytetradecanoyl)-2-N-acetylglucosediamine -> Acetate + UDP-3-N-(3-hydroxytetradecanoyl)-glucose-2,3-diamine  (cytosol)

10. UDP-3-N-(3-hydroxymyristoyl)glucosediamine 2-N-acyltransferase (U23GAATN)
   (R)-3-Hydroxytetradecanoyl-[acyl-carrier protein] + UDP-3-N-(3-hydroxytetradecanoyl)-glucose-2,3-diamine -> Acyl carrier protein + H+ + UDP-2,3-bis(3-hydroxytetradecanoyl)glucosediamine  (cytosol)
   Genes: WP_008634647.1

11. Lipid A disaccaride synthase (glucosediaminyl) (LPADSSN)
   2,3-Bis(3-hydroxytetradecanoyl)-beta-D-glucosediamine 1-phosphate + UDP-2,3-bis(3-hydroxytetradecanoyl)glucosediamine -> H+ + UDP + Lipid A Disaccharide (glucosediaminyl)  (cytosol)
   Genes: WP_008637366.1

12. Tetraacyldisaccharide 4'kinase (glucosediaminyl) (TDSKN)
   ATP + Lipid A Disaccharide (glucosediaminyl) -> ADP + H+ + 2,3,2'3'-Tetrakis(beta-hydroxymyristoyl)-D-glucosaminyl-1,6-beta-D-glucosediaminyl 1,4'-bisphosphate  (cytosol)
   Genes: WP_008635877.1

13. 3-deoxy-D-manno-octulosonic acid transferase (glucosediaminyl) (MOATN)
   CMP-3-deoxy-D-manno-octulosonate + 2,3,2'3'-Tetrakis(beta-hydroxymyristoyl)-D-glucosaminyl-1,6-beta-D-glucosediaminyl 1,4'-bisphosphate -> CMP + H+ + KDO-lipid IV(A) (glucosediaminyl)  (cytosol)
   Genes: WP_008637203.1

14. 3-deoxy-D-manno-octulosonic acid transferase (glucosediaminyl) (MOAT2N)
   CMP-3-deoxy-D-manno-octulosonate + KDO-lipid IV(A) (glucosediaminyl) -> CMP + H+ + KDO(2)-lipid IV(A) (glucosediaminyl)  (cytosol)
   Genes: WP_008637203.1

15. Endotoxin Synthesis (lauroyl transferase) (glucosediaminyl) (EDTXS1N)
   Dodecanoyl-ACP (n-C12:0ACP) + KDO(2)-lipid IV(A) (glucosediaminyl) -> Acyl carrier protein + KDO(2)-lipid IV(A) with laurate (glucosediaminyl)  (cytosol)

16. Endotoxin Synthesis (myristoyl transferase) (glucosediaminyl) (EDTXS2N)
   Myristoyl-ACP (n-C14:0ACP) + KDO(2)-lipid IV(A) with laurate (glucosediaminyl) -> Acyl carrier protein + KDO(2)-lipid (A) (glucosediaminyl)  (cytosol)

17. Heptosyltransferase I (LPS core synthesis) (glucosediaminyl) (HEPT1N)
   ADP-L-glycero-D-manno-heptose + KDO(2)-lipid (A) (glucosediaminyl) -> ADP + H+ + Heptosyl-kdo2-lipidA (glucosediaminyl)  (cytosol)

18. Heptosyltransferase II (LPS core synthesis) (glucosediaminyl) (HEPT2N)
   ADP-L-glycero-D-manno-heptose + Heptosyl-kdo2-lipidA (glucosediaminyl) -> ADP + H+ + Heptosyl-heptosyl-kdo2-lipidA (glucosediaminyl)  (cytosol)
   Genes: WP_008638065.1

19. Glucosyltransferase (LPS core synthesis) (glucosediamine) (glucosyl-(1->4Hep1)-heptosyl-(1->3)-heptosyl-(1->5)-kdo2-lipidA) (GLCTR4N)
   UDPglucose + Heptosyl-heptosyl-kdo2-lipidA (glucosediaminyl) -> H+ + UDP + Glucosyl-heptosyl-heptosyl-kdo2-lipidA (glucosediamine)  (cytosol)
   Genes: WP_008638201.1

20. Heptosyltransferase (LPS core synthesis) (glucosediamine) (heptosyl-(1->3Hep2)-glucosyl-(1->4Hep1)-heptosyl-(1->3)-heptosyl-(1->5)-kdo2-lipidA) (HEPT5N)
   ADP-L-glycero-D-manno-heptose + Glucosyl-heptosyl-heptosyl-kdo2-lipidA (glucosediamine) -> ADP + H+ + Heptosyl-glucosyl-heptosyl-heptosyl-kdo2-lipidA (glucosediamine)  (cytosol)

21. Geobacter metallireucens modelified lipid A transport via ABC system (periplasm) (GM2LIPAabcpp)
   ATP [cytosol] + H2O [cytosol] + Heptosyl-glucosyl-heptosyl-heptosyl-kdo2-lipidA (glucosediamine) [cytosol] -> ADP [cytosol] + H+ [cytosol] + Phosphate [cytosol] + Heptosyl-glucosyl-heptosyl-heptosyl-kdo2-lipidA (glucosediamine) [periplasm]
   Genes: WP_040288046.1

22. 4-amino-4-deoxy-L-arabinotransferase (LPS lipid A modification, periplasmic face of membrane)) (LA4NTGM2pp)
   Undecaprenyl phosphate-4-amino-4-deoxy-L-arabinose + Heptosyl-glucosyl-heptosyl-heptosyl-kdo2-lipidA (glucosediamine) -> Undecaprenyl phosphate + 4-Amino-4-deoxy-L-arabinose modified core oligosaccharide lipid A (G. metallireducens, variant 2)  (periplasm)

23. G. metallireducens core lipid A transport via ABC system (periplasm to extracellular) (GM2LIPAabctex)
   ATP [cytosol] + H2O [cytosol] + 4-Amino-4-deoxy-L-arabinose modified core oligosaccharide lipid A (G. metallireducens, variant 2) [periplasm] -> ADP [cytosol] + H+ [cytosol] + Phosphate [cytosol] + 4-Amino-4-deoxy-L-arabinose modified core oligosaccharide lipid A (G. metallireducens, variant 2) [extracellular space]

24. Undecaprenyl phosphate transport (cytoplasm to periplasm) (UDCPPtppi)
   Undecaprenyl phosphate [periplasm] -> Undecaprenyl phosphate [cytosol]

25. UDP-N-2,N-3-di-(3-hydroxyacyl)glucosediamine pyrophosphatase (USHDN)
   H2O + UDP-2,3-bis(3-hydroxytetradecanoyl)glucosediamine -> 2 H+ + UMP + 2,3-Bis(3-hydroxytetradecanoyl)-beta-D-glucosediamine 1-phosphate  (cytosol)
   Genes: WP_008637860.1

26. UDP-3-O-acetylglucosamine deacetylase (UHGADA), EC 3.5.1.108
   H2O + UDP-3-O-(3-hydroxytetradecanoyl)-N-acetylglucosamine -> Acetate + UDP-3-O-(3-hydroxytetradecanoyl)-D-glucosamine  (cytosol)
   Genes: WP_008634339.1

27. UDP-3-O-(3-hydroxymyristoyl)glucosamine acyltransferase (U23GAAT), EC 2.3.1.191
   (R)-3-Hydroxytetradecanoyl-[acyl-carrier protein] + UDP-3-O-(3-hydroxytetradecanoyl)-D-glucosamine -> Acyl carrier protein + H+ + UDP-2,3-bis(3-hydroxytetradecanoyl)glucosamine  (cytosol)
   Genes: WP_008634314.1 or WP_008634647.1

28. Lipid A disaccaride synthase (LPADSS), EC 2.4.1.182
   2,3-Bis(3-hydroxytetradecanoyl)-beta-D-glucosaminyl 1-phosphate + UDP-2,3-bis(3-hydroxytetradecanoyl)glucosamine -> H+ + Lipid A Disaccharide + UDP  (cytosol)
   Genes: WP_008637366.1

29. Tetraacyldisaccharide 4'kinase (TDSK), EC 2.7.1.130
   ATP + Lipid A Disaccharide -> ADP + H+ + 2,3,2'3'-Tetrakis(beta-hydroxymyristoyl)-D-glucosaminyl-1,6-beta-D-glucosamine 1,4'-bisphosphate  (cytosol)
   Genes: WP_008635877.1

30. UDP-sugar hydrolase (USHD), EC 3.6.1.54
   H2O + UDP-2,3-bis(3-hydroxytetradecanoyl)glucosamine -> 2 H+ + 2,3-Bis(3-hydroxytetradecanoyl)-beta-D-glucosaminyl 1-phosphate + UMP  (cytosol)
   Genes: WP_008637860.1

31. Endotoxin Synthesis (myristoyl transferase) (EDTXS2), EC 2.3.1.243
   KDO(2)-lipid IV(A) with laurate + Myristoyl-ACP (n-C14:0ACP) -> Acyl carrier protein + KDO(2)-lipid (A)  (cytosol)

32. Lipid A transport via ABC system (periplasm) (LIPAabcpp)
   ATP [cytosol] + H2O [cytosol] + KDO(2)-lipid (A) [cytosol] -> ADP [cytosol] + H+ [cytosol] + Phosphate [cytosol] + KDO(2)-lipid (A) [periplasm]
   Genes: WP_008636932.1 or WP_040288046.1

33. Lipid A transport via vector (periplasm to extracellular) (LIPAtex)
   KDO(2)-lipid (A) [periplasm] -> KDO(2)-lipid (A) [extracellular space]

34. Sedoheptulose 7-phosphate isomerase (S7PI), EC 5.3.1.28
   Sedoheptulose 7-phosphate -> D-Glycero-D-manno-heptose 7-phosphate  (cytosol)

35. D-glycero-D-manno-heptose 7-phosphate kinase (GMHEPK)
   ATP + D-Glycero-D-manno-heptose 7-phosphate -> ADP + D-Glycero-D-manno-heptose 1,7-bisphosphate + H+  (cytosol)

36. D-glycero-D-manno-heptose 1,7-bisphosphate phosphatase (GMHEPPA)
   D-Glycero-D-manno-heptose 1,7-bisphosphate + H2O -> D-Glycero-D-manno-heptose 1-phosphate + Phosphate  (cytosol)

37. D-glycero-D-manno-hepose 1-phosphate adenyltransferase (GMHEPAT), EC 2.7.7.70
   ATP + D-Glycero-D-manno-heptose 1-phosphate + H+ -> ADP-D-glycero-D-manno-heptose + Diphosphate  (cytosol)

38. ADP-D-glycero-D-manno-heptose epimerase (AGMHE), EC 5.1.3.20
   ADP-D-glycero-D-manno-heptose -> ADP-L-glycero-D-manno-heptose  (cytosol)

39. UDP-N-acetylglucosamine 3-dehydrogenase, NAD-dependent (UACGAMDH)
   Nicotinamide adenine dinucleotide + UDP-N-acetyl-D-glucosamine <-> H+ + Nicotinamide adenine dinucleotide - reduced + UDP-2-acetamido-2-deoxy-alpha-D-ribo-hexopyranos-3-ulose  (cytosol)
   Genes: WP_008639290.1

40. UDP-2-acetamido-2-deoxy-alpha-D-ribo-hexopyranos-3-ulose 3-aminotransferase (UACGAMOAT)
   L-Glutamate + UDP-2-acetamido-2-deoxy-alpha-D-ribo-hexopyranos-3-ulose <-> 2-Oxoglutarate + UDP-2-N-acetylglucose-2,3-diamine  (cytosol)
   Genes: WP_040288223.1

41. UDP-4''-ketopentose:UDP-4-amino-4-deoxy-L-arabinose aminotransferase (UDPKAAT), EC 2.6.1.87
   L-Glutamate + UDP-4-keto-pyranose <-> 2-Oxoglutarate + Uridine 5''-diphospho-{beta}-4-deoxy-4-amino-L-arabinose  (cytosol)
   Genes: WP_008634366.1 or WP_008634370.1

42. UDP-glucuronate C-4'' decarboxylase (UDPGDC), EC 1.1.1.305
   Nicotinamide adenine dinucleotide + UDP-D-glucuronate -> CO2 + Nicotinamide adenine dinucleotide - reduced + UDP-4-keto-pyranose  (cytosol)

43. Transport (cytoplasm to periplasm) (ULA4Ntppi)
   Undecaprenyl phosphate-4-amino-4-deoxy-L-arabinose [cytosol] -> Undecaprenyl phosphate-4-amino-4-deoxy-L-arabinose [periplasm]